# Graft-versus-host disease - Marmota marmota marmota (Alpine marmot)
KEGG pathway mmma05332
Organism: Marmota marmota marmota (Alpine marmot) (Eukaryotes > Animals > Mammals > Rodents)
Genes are placed on KEGG's reference pathway by orthology. The organism may not use every step.
Class: Human Diseases > Immune disease

Graft-versus-host disease (GVHD) is a lethal complication of allogeneic hematopoietic stem cell transplantation (HSCT) where immunocompetent donor T cells attack the genetically disparate host cells. GVHD pathophysiology can be summerized in a three-step process. Step 1 involves the development of an inflammatory milieu resulting from damage in the host tissues induced by the preparative chemotherapy or radiotherapy regimen. Damaged tissues secrete inflammatory cytokines, including interleukin 1 (IL-1), and tumor necrosis factor (TNF-alpha ). During step 2, antigen-presenting cells (APCs) trigger the activation of donor-derived T cells, which induce further T-cell expansion, induce cytotoxic T lymphocytes (CTL) and natural killer (NK) cells responses and prime additional mononuclear phagocytes to produce TNF-alpha and IL-1. Also, nitric oxide (NO) is produced by activated macrophages, and it may contribute to the tissue damage seen during step 3. During step 3, the effector phase, activated CTL and NK cells mediate cytotoxicity against target host cells through Fas-Fas ligand interactions and perforin-granzyme B.

Interactions and regulation (reference wiring, genes placed by orthology):
* Key: -> activation, -| inhibition, => induced expression, =| repressed expression, --- binding, -+- dissociation, ..> indirect effect, -/- lost interaction, ... state change.
* Faslg -> Fas
* Cd80/Cd86 -> Cd28
* 107134844 [MHC1] group (107134844 [MHC1], 107143586 [MHC1], 107143708 [MHC1], 107143771 [MHC1], 107160418 [MHC1], 107160421 [MHC1], 107160437 [MHC1], 107160471 [MHC1], 107160568 [MHC1], 107160834 [MHC1], 107160869 [MHC1], 125617671 [MHC1]) -/- 107145566 [KLRC1]/107145564 [KLRD1]

Genes:
* 107143878: granzyme B-like [K01353; EC 3.4.21.79]
* 107143891: mast cell protease 1A-like [K01353; EC 3.4.21.79]
* 107143898: granzyme B-like [K01353; EC 3.4.21.79]
* 107145294: granzyme B-like [K01353; EC 3.4.21.79]
* 107147367: granzyme B-like [K01353; EC 3.4.21.79]
* 107147376: granzyme B-like [K01353; EC 3.4.21.79]
* 107147383: granzyme B-like [K01353; EC 3.4.21.79]
* Tnf (107143715): tumor necrosis factor [K03156]
* Il1a (107154163): interleukin-1 alpha [K04383]
* Faslg (107147374): tumor necrosis factor ligand superfamily member 6 [K04389]
* Fas (107153328): tumor necrosis factor receptor superfamily member 6 [K04390]
* Il1b (107154164): interleukin-1 beta [K04519]
* Ifng (107140076): interferon gamma [K04687]
* Il6 (107146026): interleukin-6 [K05405]
* Cd80 (107136290): T-lymphocyte activation antigen CD80 [K05412]
* Cd86 (107143249): T-lymphocyte activation antigen CD86 isoform X1 [K05413]
* Il2 (107136571): interleukin-2 [K05429]
* Cd28 (107138627): T-cell-specific surface glycoprotein CD28 isoform X2 [K06470]
* 107145564: killer cell lectin-like receptor subfamily D member 1 [K06516]
* 107145566: NKG2-A/NKG2-B type II integral membrane protein-like isoform X1 [K06541]
* 107134844: MHC class I antigen [K06751]
* 107143586: MHC class I antigen [K06751]
* 107143708: MHC class I antigen [K06751]
* 107143771: MHC class I antigen [K06751]
* 107160418: MHC class I antigen [K06751]
* 107160421: MHC class I antigen [K06751]
* 107160437: MHC class I antigen [K06751]
* 107160471: MHC class I antigen [K06751]
* 107160568: MHC class I antigen [K06751]
* 107160834: MHC class I antigen [K06751]
* 107160869: MHC class I antigen [K06751]
* 125617671: MHC class I antigen [K06751]
* 107143602: HLA class II histocompatibility antigen, DQ alpha 2 chain-like [K06752]
* 107143604: HLA class II histocompatibility antigen, DP beta 1 chain [K06752]
* 107143767: mamu class II histocompatibility antigen, DR alpha chain [K06752]
* 107143768: HLA class II histocompatibility antigen, DRB1 beta chain-like isoform X1 [K06752]
* 107143770: HLA class II histocompatibility antigen, DRB1 beta chain-like isoform X1 [K06752]
* 107143774: HLA class II histocompatibility antigen, DO beta chain-like isoform X1 [K06752]
* 107143780: HLA class II histocompatibility antigen, DM beta chain [K06752]
* 107143781: HLA class II histocompatibility antigen, DM alpha chain [K06752]
* 107143799: HLA class II histocompatibility antigen, DP alpha 1 chain isoform X1 [K06752]
* 107143800: HLA class II histocompatibility antigen, DO alpha chain isoform X1 [K06752]
* 107144062: HLA class II histocompatibility antigen, DQ beta 1 chain-like [K06752]
* Prf1 (107154811): perforin-1 [K07818]
